7,8-dihydroneopterin triphosphate biosynthesis in Betta splendens

Class: Cofactor biosynthesis. Proteins placed by automatic annotation (unreviewed entries).

Sub-pathway: 7,8-dihydroneopterin triphosphate from GTP
Step 1 of 1: GTP cyclohydrolase I (EC 3.5.4.16). Genes: gch2 (A0A6P7L684), gch1 (A0A6P7LZS2)
  GTP + H2O = 7,8-dihydroneopterin 3'-triphosphate + formate + H(+) [RHEA:17473]
